A KEGG organism pathway
Organism: Acetobacter pomorum (Prokaryotes > Bacteria > Alphaproteobacteria > Acetobacter)
Genes are placed on KEGG's reference pathway by orthology. The organism may not use every step.
Only part of this genome's gene assignments is listed here.

Reactions
  L-Tyrosine => L-Tyrosyl-tRNA(Tyr). ATP + L-Tyrosine + tRNA(Tyr) <=> AMP + Diphosphate + L-Tyrosyl-tRNA(Tyr) (R02918, EC 6.1.1.1). Catalysed by tyrosyl-tRNA synthetase: CPF11_07865.
  L-Alanine => L-Alanyl-tRNA. ATP + L-Alanine + tRNA(Ala) <=> AMP + Diphosphate + L-Alanyl-tRNA (R03038, EC 6.1.1.7). Catalysed by alanyl-tRNA synthetase: CPF11_03565.
  L-Arginine => L-Arginyl-tRNA(Arg). ATP + L-Arginine + tRNA(Arg) <=> AMP + Diphosphate + L-Arginyl-tRNA(Arg) (R03646, EC 6.1.1.19). Catalysed by arginyl-tRNA synthetase: CPF11_10000.
  L-Asparaginyl-tRNA(Asn) => L-Aspartyl-tRNA(Asn). L-Asparaginyl-tRNA(Asn) + L-Glutamate + Orthophosphate + ADP <=> L-Aspartyl-tRNA(Asn) + L-Glutamine + ATP + H2O (R04212, EC 6.3.5.6). Catalysed by aspartyl-tRNA(Asn)/glutamyl-tRNA(Gln) amidotransferase subunit A: CPF11_01000, CPF11_08065, CPF11_10130; aspartyl-tRNA(Asn)/glutamyl-tRNA(Gln) amidotransferase subunit B: CPF11_08060; aspartyl-tRNA(Asn)/glutamyl-tRNA(Gln) amidotransferase subunit C: CPF11_08070.
  L-Cysteine => L-Cysteinyl-tRNA(Cys). ATP + L-Cysteine + tRNA(Cys) <=> AMP + Diphosphate + L-Cysteinyl-tRNA(Cys) (R03650, EC 6.1.1.16). Catalysed by cysteinyl-tRNA synthetase: CPF11_07770.
  Glutaminyl-tRNA => L-Glutamyl-tRNA(Gln). Glutaminyl-tRNA + L-Glutamate + Orthophosphate + ADP <=> L-Glutamyl-tRNA(Gln) + L-Glutamine + ATP + H2O (R03905, EC 6.3.5.7). Catalysed by aspartyl-tRNA(Asn)/glutamyl-tRNA(Gln) amidotransferase subunit A: CPF11_01000, CPF11_08065, CPF11_10130; aspartyl-tRNA(Asn)/glutamyl-tRNA(Gln) amidotransferase subunit B: CPF11_08060; aspartyl-tRNA(Asn)/glutamyl-tRNA(Gln) amidotransferase subunit C: CPF11_08070.
  Glycine => Glycyl-tRNA(Gly). ATP + Glycine + tRNA(Gly) <=> AMP + Diphosphate + Glycyl-tRNA(Gly) (R03654, EC 6.1.1.14). Catalysed by glycyl-tRNA synthetase alpha chain: CPF11_05840; glycyl-tRNA synthetase beta chain: CPF11_05845.
  L-Histidine => L-Histidyl-tRNA(His). ATP + L-Histidine + tRNA(His) <=> AMP + Diphosphate + L-Histidyl-tRNA(His) (R03655, EC 6.1.1.21). Catalysed by histidyl-tRNA synthetase: CPF11_01775.
  L-Isoleucine => L-Isoleucyl-tRNA(Ile). ATP + L-Isoleucine + tRNA(Ile) <=> AMP + Diphosphate + L-Isoleucyl-tRNA(Ile) (R03656, EC 6.1.1.5). Catalysed by isoleucyl-tRNA synthetase: CPF11_03775.
  L-Leucine => L-Leucyl-tRNA. ATP + L-Leucine + tRNA(Leu) <=> AMP + Diphosphate + L-Leucyl-tRNA (R03657, EC 6.1.1.4). Catalysed by leucyl-tRNA synthetase: CPF11_08010.
  L-Lysine => L-Lysyl-tRNA. ATP + L-Lysine + tRNA(Lys) <=> AMP + Diphosphate + L-Lysyl-tRNA (R03658, EC 6.1.1.6). Catalysed by lysyl-tRNA synthetase, class I: CPF11_03525.
  L-Methionine => L-Methionyl-tRNA. ATP + L-Methionine + tRNA(Met) <=> AMP + Diphosphate + L-Methionyl-tRNA (R03659, EC 6.1.1.10). Catalysed by methionyl-tRNA synthetase: CPF11_01690.
  L-Methionyl-tRNA + 10-Formyltetrahydrofolate <=> Tetrahydrofolate + N-Formylmethionyl-tRNA (R03940, EC 2.1.2.9). Catalysed by methionyl-tRNA formyltransferase: CPF11_04090.
  L-Phenylalanine => L-Phenylalanyl-tRNA(Phe). ATP + L-Phenylalanine + tRNA(Phe) <=> AMP + Diphosphate + L-Phenylalanyl-tRNA(Phe) (R03660, EC 6.1.1.20). Catalysed by phenylalanyl-tRNA synthetase alpha chain: CPF11_02270; phenylalanyl-tRNA synthetase beta chain: CPF11_02265.
  L-Proline => L-Prolyl-tRNA(Pro). ATP + L-Proline + tRNA(Pro) <=> AMP + Diphosphate + L-Prolyl-tRNA(Pro) (R03661, EC 6.1.1.15). Catalysed by prolyl-tRNA synthetase: CPF11_12155.
  L-Serine => L-Seryl-tRNA(Ser). ATP + L-Serine + tRNA(Ser) <=> AMP + Diphosphate + L-Seryl-tRNA(Ser) (R03662, EC 6.1.1.11). Catalysed by seryl-tRNA synthetase: CPF11_10030.
  L-Threonine => L-Threonyl-tRNA(Thr). ATP + L-Threonine + tRNA(Thr) <=> AMP + Diphosphate + L-Threonyl-tRNA(Thr) (R03663, EC 6.1.1.3). Catalysed by threonyl-tRNA synthetase: CPF11_00055, CPF11_10375.
  L-Tryptophan => L-Tryptophanyl-tRNA(Trp). ATP + L-Tryptophan + tRNA(Trp) <=> AMP + Diphosphate + L-Tryptophanyl-tRNA(Trp) (R03664, EC 6.1.1.2). Catalysed by tryptophanyl-tRNA synthetase: trpS (CPF11_12660).
  L-Valine => L-Valyl-tRNA(Val). ATP + L-Valine + tRNA(Val) <=> AMP + Diphosphate + L-Valyl-tRNA(Val) (R03665, EC 6.1.1.9). Catalysed by valyl-tRNA synthetase: CPF11_01230.
  L-Aspartate => L-Aspartyl-tRNA(Asp). tRNA(Asp) + L-Aspartate + ATP <=> L-Aspartyl-tRNA(Asp) + Diphosphate + AMP (R05577, EC 6.1.1.12). Catalysed by aspartyl-tRNA synthetase: CPF11_05430.
  L-Glutamate => L-Glutamyl-tRNA(Glu). tRNA(Glu) + L-Glutamate + ATP <=> L-Glutamyl-tRNA(Glu) + Diphosphate + AMP (R05578, EC 6.1.1.17). Catalysed by glutamyl-tRNA synthetase: CPF11_03675, CPF11_10630.
  L-Serine => L-Seryl-tRNA(Sec). ATP + L-Serine + tRNA(Sec) <=> AMP + Diphosphate + L-Seryl-tRNA(Sec) (R08218, EC 6.1.1.11). Catalysed by seryl-tRNA synthetase: CPF11_10030.

Other genes on the map
  CPF11_10460: tRNA-Asn [K14220]
  CPF11_07555: tRNA-Gly [K14225]
  CPF11_08680: tRNA-Ile [K14227]
  CPF11_08595: tRNA-Lys [K14229]
  CPF11_01745: tRNA-Met [K14230]

The pathway described above: Aminoacyl-tRNA biosynthesis - Acetobacter pomorum
KEGG pathway apom00970
Class: Genetic Information Processing > Translation
